Regulon: maker-scaffold00547-snap-gene-0.28 targets (part 3 of 3)
Species: Castanea mollissima
Database: PlantRegMap

Genes with the motif in their promoter, continued:
maker-scaffold03657-augustus-gene-0.16, maker-scaffold03699-augustus-gene-0.9, maker-scaffold03717-augustus-gene-0.16, maker-scaffold03720-augustus-gene-0.17, maker-scaffold03724-augustus-gene-0.22, maker-scaffold03734-snap-gene-0.30, maker-scaffold03738-snap-gene-0.15, maker-scaffold03752-augustus-gene-0.18, maker-scaffold03758-snap-gene-0.28, maker-scaffold03776-snap-gene-0.20, maker-scaffold03789-augustus-gene-0.22, maker-scaffold03798-augustus-gene-0.13, maker-scaffold03801-snap-gene-0.26, maker-scaffold03810-augustus-gene-0.22, maker-scaffold03811-snap-gene-0.26, maker-scaffold03815-snap-gene-0.28, maker-scaffold03830-augustus-gene-0.17, maker-scaffold03861-snap-gene-0.19, maker-scaffold03887-augustus-gene-0.19, maker-scaffold03899-snap-gene-0.23, maker-scaffold03908-augustus-gene-0.19, maker-scaffold03923-snap-gene-0.15, maker-scaffold03940-augustus-gene-0.18, maker-scaffold03944-snap-gene-0.26, maker-scaffold03984-augustus-gene-0.27,
maker-scaffold04001-snap-gene-0.19, maker-scaffold04010-augustus-gene-0.16, maker-scaffold04039-augustus-gene-0.13, maker-scaffold04049-snap-gene-0.25, maker-scaffold04064-augustus-gene-0.22, maker-scaffold04076-augustus-gene-0.19, maker-scaffold04084-augustus-gene-0.17, maker-scaffold04115-augustus-gene-0.28, maker-scaffold04146-augustus-gene-0.20, maker-scaffold04153-snap-gene-0.14, maker-scaffold04164-snap-gene-0.13, maker-scaffold04165-augustus-gene-0.21, maker-scaffold04166-augustus-gene-0.10, maker-scaffold04166-snap-gene-0.11, maker-scaffold04176-snap-gene-0.23, maker-scaffold04211-snap-gene-0.17, maker-scaffold04215-augustus-gene-0.14, maker-scaffold04215-snap-gene-0.18, maker-scaffold04231-augustus-gene-0.29, maker-scaffold04233-snap-gene-0.20, maker-scaffold04243-augustus-gene-0.17, maker-scaffold04296-snap-gene-0.19, maker-scaffold04298-augustus-gene-0.15, maker-scaffold04313-snap-gene-0.25, maker-scaffold04315-augustus-gene-0.20,
maker-scaffold04328-snap-gene-0.23, maker-scaffold04359-snap-gene-0.14, maker-scaffold04367-snap-gene-0.15, maker-scaffold04379-snap-gene-0.30, maker-scaffold04382-augustus-gene-0.15, maker-scaffold04382-augustus-gene-0.16, maker-scaffold04408-augustus-gene-0.20, maker-scaffold04413-augustus-gene-0.19, maker-scaffold04414-augustus-gene-0.22, maker-scaffold04414-snap-gene-0.27, maker-scaffold04424-augustus-gene-0.15, maker-scaffold04453-augustus-gene-0.15, maker-scaffold04459-augustus-gene-0.23, maker-scaffold04459-snap-gene-0.26, maker-scaffold04465-augustus-gene-0.26, maker-scaffold04473-snap-gene-0.15, maker-scaffold04478-snap-gene-0.18, maker-scaffold04482-augustus-gene-0.14, maker-scaffold04488-snap-gene-0.27, maker-scaffold04497-snap-gene-0.24, maker-scaffold04501-snap-gene-0.21, maker-scaffold04505-augustus-gene-0.13, maker-scaffold04508-snap-gene-0.12, maker-scaffold04509-augustus-gene-0.15, maker-scaffold04528-snap-gene-0.14,
maker-scaffold04535-snap-gene-0.21, maker-scaffold04535-snap-gene-0.22, maker-scaffold04544-snap-gene-0.16, maker-scaffold04550-snap-gene-0.25, maker-scaffold04558-augustus-gene-0.9, maker-scaffold04577-snap-gene-0.13, maker-scaffold04614-augustus-gene-0.7, maker-scaffold04619-augustus-gene-0.25, maker-scaffold04654-augustus-gene-0.18, maker-scaffold04676-snap-gene-0.15, maker-scaffold04678-snap-gene-0.15, maker-scaffold04748-snap-gene-0.26, maker-scaffold04782-augustus-gene-0.18, maker-scaffold04816-augustus-gene-0.20, maker-scaffold04848-snap-gene-0.22, maker-scaffold04860-snap-gene-0.7, maker-scaffold04873-augustus-gene-0.12, maker-scaffold04897-augustus-gene-0.10, maker-scaffold04903-snap-gene-0.20, maker-scaffold04924-augustus-gene-0.14, maker-scaffold04969-snap-gene-0.19, maker-scaffold04984-snap-gene-0.17, maker-scaffold05003-augustus-gene-0.16, maker-scaffold05018-augustus-gene-0.21, maker-scaffold05023-augustus-gene-0.14,
maker-scaffold05028-augustus-gene-0.12, maker-scaffold05050-snap-gene-0.18, maker-scaffold05072-snap-gene-0.20, maker-scaffold05115-augustus-gene-0.23, maker-scaffold05119-augustus-gene-0.15, maker-scaffold05128-snap-gene-0.17, maker-scaffold05134-augustus-gene-0.15, maker-scaffold05149-snap-gene-0.20, maker-scaffold05161-augustus-gene-0.16, maker-scaffold05179-augustus-gene-0.18, maker-scaffold05180-augustus-gene-0.8, maker-scaffold05214-augustus-gene-0.19, maker-scaffold05234-snap-gene-0.16, maker-scaffold05254-snap-gene-0.15, maker-scaffold05263-snap-gene-0.23, maker-scaffold05267-snap-gene-0.12, maker-scaffold05271-snap-gene-0.16, maker-scaffold05312-augustus-gene-0.10, maker-scaffold05362-snap-gene-0.13, maker-scaffold05404-snap-gene-0.27, maker-scaffold05409-augustus-gene-0.14, maker-scaffold05409-snap-gene-0.16, maker-scaffold05417-snap-gene-0.16, maker-scaffold05420-augustus-gene-0.11, maker-scaffold05435-augustus-gene-0.17,
maker-scaffold05445-snap-gene-0.21, maker-scaffold05485-snap-gene-0.21, maker-scaffold05487-snap-gene-0.22, maker-scaffold05499-snap-gene-0.18, maker-scaffold05522-snap-gene-0.24, maker-scaffold05537-augustus-gene-0.13, maker-scaffold05548-snap-gene-0.15, maker-scaffold05578-snap-gene-0.20, maker-scaffold05629-augustus-gene-0.9, maker-scaffold05629-snap-gene-0.14, maker-scaffold05636-snap-gene-0.13, maker-scaffold05653-augustus-gene-0.21, maker-scaffold05655-augustus-gene-0.10, maker-scaffold05662-snap-gene-0.18, maker-scaffold05676-snap-gene-0.27, maker-scaffold05705-snap-gene-0.17, maker-scaffold05730-snap-gene-0.20, maker-scaffold05749-snap-gene-0.12, maker-scaffold05758-augustus-gene-0.14, maker-scaffold05849-augustus-gene-0.13, maker-scaffold05865-augustus-gene-0.10, maker-scaffold05879-snap-gene-0.9, maker-scaffold05917-snap-gene-0.12, maker-scaffold05921-augustus-gene-0.11, maker-scaffold05940-snap-gene-0.8,
maker-scaffold05960-snap-gene-0.12, maker-scaffold05969-snap-gene-0.14, maker-scaffold05969-snap-gene-0.15, maker-scaffold05974-snap-gene-0.9, maker-scaffold05983-augustus-gene-0.12, maker-scaffold06028-augustus-gene-0.5, maker-scaffold06075-snap-gene-0.8, maker-scaffold06086-augustus-gene-0.7, maker-scaffold06102-snap-gene-0.14, maker-scaffold06130-augustus-gene-0.11, maker-scaffold06131-snap-gene-0.14, maker-scaffold06152-augustus-gene-0.15, maker-scaffold06161-augustus-gene-0.15, maker-scaffold06177-snap-gene-0.11, maker-scaffold06178-augustus-gene-0.12, maker-scaffold06178-snap-gene-0.14, maker-scaffold06189-snap-gene-0.18, maker-scaffold06224-snap-gene-0.16, maker-scaffold06253-snap-gene-0.6, maker-scaffold06256-snap-gene-0.15, maker-scaffold06263-augustus-gene-0.6, maker-scaffold06284-augustus-gene-0.12, maker-scaffold06297-augustus-gene-0.7, maker-scaffold06327-augustus-gene-0.9, maker-scaffold06339-augustus-gene-0.10,
maker-scaffold06358-snap-gene-0.19, maker-scaffold06376-snap-gene-0.9, maker-scaffold06379-snap-gene-0.12, maker-scaffold06381-augustus-gene-0.13, maker-scaffold06408-snap-gene-0.15, maker-scaffold06474-augustus-gene-0.11, maker-scaffold06481-augustus-gene-0.6, maker-scaffold06482-snap-gene-0.6, maker-scaffold06483-augustus-gene-0.12, maker-scaffold06489-augustus-gene-0.18, maker-scaffold06491-snap-gene-0.18, maker-scaffold06492-snap-gene-0.11, maker-scaffold06512-augustus-gene-0.10, maker-scaffold06515-snap-gene-0.17, maker-scaffold06525-augustus-gene-0.14, maker-scaffold06552-augustus-gene-0.17, maker-scaffold06554-augustus-gene-0.12, maker-scaffold06579-snap-gene-0.15, maker-scaffold06651-snap-gene-0.9, maker-scaffold06701-snap-gene-0.10, maker-scaffold06703-augustus-gene-0.13, maker-scaffold06745-snap-gene-0.15, maker-scaffold06762-augustus-gene-0.9, maker-scaffold06776-augustus-gene-0.10, maker-scaffold06817-snap-gene-0.9,
maker-scaffold06850-augustus-gene-0.4, maker-scaffold06851-snap-gene-0.14, maker-scaffold06857-snap-gene-0.21, maker-scaffold06860-snap-gene-0.20, maker-scaffold06869-snap-gene-0.19, maker-scaffold06870-augustus-gene-0.14, maker-scaffold06870-augustus-gene-0.15, maker-scaffold06891-augustus-gene-0.11, maker-scaffold06894-snap-gene-0.17, maker-scaffold06903-augustus-gene-0.8, maker-scaffold06912-snap-gene-0.15, maker-scaffold06925-augustus-gene-0.9, maker-scaffold06956-snap-gene-0.15, maker-scaffold07033-augustus-gene-0.17, maker-scaffold07040-snap-gene-0.15, maker-scaffold07044-snap-gene-0.11, maker-scaffold07051-snap-gene-0.11, maker-scaffold07052-snap-gene-0.17, maker-scaffold07093-augustus-gene-0.14, maker-scaffold07119-snap-gene-0.15, maker-scaffold07163-snap-gene-0.13, maker-scaffold07210-augustus-gene-0.13, maker-scaffold07217-augustus-gene-0.10, maker-scaffold07247-augustus-gene-0.8, maker-scaffold07261-snap-gene-0.9,
maker-scaffold07270-snap-gene-0.13, maker-scaffold07271-snap-gene-0.9, maker-scaffold07284-snap-gene-0.11, maker-scaffold07319-augustus-gene-0.8, maker-scaffold07326-augustus-gene-0.11, maker-scaffold07346-snap-gene-0.15, maker-scaffold07359-snap-gene-0.10, maker-scaffold07397-snap-gene-0.5, maker-scaffold07443-augustus-gene-0.7, maker-scaffold07459-augustus-gene-0.8, maker-scaffold07491-augustus-gene-0.9, maker-scaffold07585-augustus-gene-0.11, maker-scaffold07600-snap-gene-0.14, maker-scaffold07694-snap-gene-0.15, maker-scaffold07702-snap-gene-0.16, maker-scaffold07763-augustus-gene-0.6, maker-scaffold07806-snap-gene-0.12, maker-scaffold07815-snap-gene-0.9, maker-scaffold07833-augustus-gene-0.11, maker-scaffold07861-augustus-gene-0.15, maker-scaffold07884-augustus-gene-0.8, maker-scaffold07913-augustus-gene-0.2, maker-scaffold07949-snap-gene-0.12, maker-scaffold07996-augustus-gene-0.5, maker-scaffold08062-augustus-gene-0.10,
maker-scaffold08096-snap-gene-0.22, maker-scaffold08111-snap-gene-0.10, maker-scaffold08134-snap-gene-0.6, maker-scaffold08177-augustus-gene-0.1, maker-scaffold08189-augustus-gene-0.8, maker-scaffold08210-snap-gene-0.8, maker-scaffold08299-augustus-gene-0.10, maker-scaffold08358-augustus-gene-0.11, maker-scaffold08367-augustus-gene-0.13, maker-scaffold08405-augustus-gene-0.11, maker-scaffold08413-augustus-gene-0.8, maker-scaffold08420-augustus-gene-0.16, maker-scaffold08423-snap-gene-0.15, maker-scaffold08427-snap-gene-0.15, maker-scaffold08478-augustus-gene-0.9, maker-scaffold08516-augustus-gene-0.10, maker-scaffold08538-augustus-gene-0.11, maker-scaffold08545-snap-gene-0.13, maker-scaffold08568-augustus-gene-0.7, maker-scaffold08570-snap-gene-0.8, maker-scaffold08591-augustus-gene-0.10, maker-scaffold08605-snap-gene-0.12, maker-scaffold08620-snap-gene-0.7, maker-scaffold08667-augustus-gene-0.5, maker-scaffold08700-snap-gene-0.5,
maker-scaffold08716-augustus-gene-0.22, maker-scaffold08722-augustus-gene-0.6, maker-scaffold08726-snap-gene-0.16, maker-scaffold08731-augustus-gene-0.13, maker-scaffold08732-snap-gene-0.9, maker-scaffold08760-augustus-gene-0.10, maker-scaffold08760-augustus-gene-0.9, maker-scaffold08826-snap-gene-0.17, maker-scaffold08836-snap-gene-0.11, maker-scaffold08851-snap-gene-0.12, maker-scaffold08870-snap-gene-0.11, maker-scaffold08905-snap-gene-0.8, maker-scaffold08924-snap-gene-0.10, maker-scaffold08947-augustus-gene-0.8, maker-scaffold08948-snap-gene-0.8, maker-scaffold08974-augustus-gene-0.10, maker-scaffold08983-augustus-gene-0.11, maker-scaffold09023-augustus-gene-0.9, maker-scaffold09105-augustus-gene-0.4, maker-scaffold09230-augustus-gene-0.4, maker-scaffold09231-augustus-gene-0.11, maker-scaffold09260-augustus-gene-0.4, maker-scaffold09384-augustus-gene-0.5, maker-scaffold09465-snap-gene-0.13, maker-scaffold09500-augustus-gene-0.7,
maker-scaffold09569-snap-gene-0.16, maker-scaffold09572-augustus-gene-0.11, maker-scaffold09612-augustus-gene-0.3, maker-scaffold09613-snap-gene-0.7, maker-scaffold09647-snap-gene-0.16, maker-scaffold09671-augustus-gene-0.13, maker-scaffold09700-augustus-gene-0.5, maker-scaffold09726-augustus-gene-0.10, maker-scaffold09736-augustus-gene-0.8, maker-scaffold09814-snap-gene-0.13, maker-scaffold09824-snap-gene-0.5, maker-scaffold09840-augustus-gene-0.7, maker-scaffold09853-snap-gene-0.5, maker-scaffold09878-augustus-gene-0.9, maker-scaffold09962-augustus-gene-0.15, maker-scaffold09967-augustus-gene-0.8, maker-scaffold09977-augustus-gene-0.10, maker-scaffold10037-snap-gene-0.10, maker-scaffold10100-snap-gene-0.18, maker-scaffold10102-snap-gene-0.8, maker-scaffold10305-augustus-gene-0.10, maker-scaffold10336-augustus-gene-0.13, maker-scaffold10380-snap-gene-0.7, maker-scaffold10429-augustus-gene-0.7, maker-scaffold10535-snap-gene-0.23,
maker-scaffold10543-augustus-gene-0.9, maker-scaffold10644-augustus-gene-0.7, maker-scaffold10673-augustus-gene-0.10, maker-scaffold10750-augustus-gene-0.6, maker-scaffold10794-augustus-gene-0.2, maker-scaffold10817-augustus-gene-0.6, maker-scaffold10840-augustus-gene-0.9, maker-scaffold11000-augustus-gene-0.10, maker-scaffold11022-snap-gene-0.11, maker-scaffold11023-augustus-gene-0.8, maker-scaffold11065-augustus-gene-0.6, maker-scaffold11085-augustus-gene-0.8, maker-scaffold11099-snap-gene-0.9, maker-scaffold11113-snap-gene-0.7, maker-scaffold11138-snap-gene-0.13, maker-scaffold11145-augustus-gene-0.6, maker-scaffold11196-augustus-gene-0.7, maker-scaffold11218-snap-gene-0.15, maker-scaffold11220-snap-gene-0.4, maker-scaffold11572-augustus-gene-0.4, maker-scaffold11605-snap-gene-0.13, maker-scaffold11685-snap-gene-0.6, maker-scaffold11743-snap-gene-0.14, maker-scaffold11787-augustus-gene-0.5, maker-scaffold11807-augustus-gene-0.9,
maker-scaffold11814-snap-gene-0.11, maker-scaffold11923-snap-gene-0.7, maker-scaffold11979-augustus-gene-0.5, maker-scaffold11982-snap-gene-0.6, maker-scaffold11988-snap-gene-0.16, maker-scaffold12004-augustus-gene-0.8, maker-scaffold12043-snap-gene-0.3, maker-scaffold12066-snap-gene-0.7, maker-scaffold12109-snap-gene-0.7, maker-scaffold12119-augustus-gene-0.4, maker-scaffold12139-snap-gene-0.6, maker-scaffold12392-snap-gene-0.7, maker-scaffold12449-snap-gene-0.3, maker-scaffold12508-snap-gene-0.7, maker-scaffold12508-snap-gene-0.8, maker-scaffold12546-augustus-gene-0.10, maker-scaffold12689-snap-gene-0.6, maker-scaffold12693-snap-gene-0.7, maker-scaffold12732-snap-gene-0.5, maker-scaffold12757-snap-gene-0.6, maker-scaffold12797-snap-gene-0.11, maker-scaffold12833-snap-gene-0.4, maker-scaffold12842-augustus-gene-0.6, maker-scaffold12850-augustus-gene-0.8, maker-scaffold12856-snap-gene-0.3,
maker-scaffold12883-snap-gene-0.3, maker-scaffold12914-snap-gene-0.9, maker-scaffold12944-augustus-gene-0.4, maker-scaffold12974-augustus-gene-0.4, maker-scaffold13018-snap-gene-0.5, maker-scaffold13131-augustus-gene-0.4, maker-scaffold13138-augustus-gene-0.5, maker-scaffold13205-snap-gene-0.4, maker-scaffold13275-augustus-gene-0.5, maker-scaffold13307-augustus-gene-0.6, maker-scaffold13401-snap-gene-0.8, maker-scaffold13469-snap-gene-0.9, maker-scaffold13490-snap-gene-0.8, maker-scaffold13494-snap-gene-0.6, maker-scaffold13514-snap-gene-0.4, maker-scaffold13555-augustus-gene-0.6, maker-scaffold13582-snap-gene-0.4, maker-scaffold13603-augustus-gene-0.7, maker-scaffold13618-snap-gene-0.4, maker-scaffold13621-augustus-gene-0.5, maker-scaffold13648-augustus-gene-0.4, maker-scaffold13650-augustus-gene-0.3, maker-scaffold13673-snap-gene-0.4, maker-scaffold13673-snap-gene-0.5, maker-scaffold13702-augustus-gene-0.5,
maker-scaffold13713-augustus-gene-0.2, maker-scaffold13733-augustus-gene-0.5, maker-scaffold13794-augustus-gene-0.2, maker-scaffold13852-augustus-gene-0.3, maker-scaffold13989-snap-gene-0.8, maker-scaffold14018-snap-gene-0.7, maker-scaffold14048-augustus-gene-0.2, maker-scaffold14059-augustus-gene-0.6, maker-scaffold14097-snap-gene-0.3, maker-scaffold14134-augustus-gene-0.5, maker-scaffold14158-augustus-gene-0.2, maker-scaffold14184-snap-gene-0.3, maker-scaffold14315-snap-gene-0.4, maker-scaffold14353-augustus-gene-0.7, maker-scaffold14511-augustus-gene-0.3, maker-scaffold14516-snap-gene-0.5, maker-scaffold14635-snap-gene-0.2, maker-scaffold14797-snap-gene-0.7, maker-scaffold14929-snap-gene-0.3, maker-scaffold14953-snap-gene-0.3, maker-scaffold14961-augustus-gene-0.2, maker-scaffold14966-snap-gene-0.11, maker-scaffold15019-augustus-gene-0.7, maker-scaffold15041-augustus-gene-0.6, maker-scaffold15138-augustus-gene-0.3,
maker-scaffold15196-augustus-gene-0.9, maker-scaffold15323-augustus-gene-0.3, maker-scaffold15409-snap-gene-0.2, maker-scaffold15447-snap-gene-0.5, maker-scaffold15474-snap-gene-0.11, maker-scaffold15514-snap-gene-0.6, maker-scaffold15786-snap-gene-0.8, maker-scaffold15798-augustus-gene-0.5, maker-scaffold15860-snap-gene-0.5, maker-scaffold15866-snap-gene-0.10, maker-scaffold15941-snap-gene-0.3, maker-scaffold15955-augustus-gene-0.4, maker-scaffold15973-augustus-gene-0.5, maker-scaffold15976-augustus-gene-0.4, maker-scaffold15994-augustus-gene-0.4, maker-scaffold16107-snap-gene-0.4, maker-scaffold16178-augustus-gene-0.4, maker-scaffold16283-snap-gene-0.8, maker-scaffold16336-augustus-gene-0.2, maker-scaffold16337-snap-gene-0.11, maker-scaffold16597-snap-gene-0.5, maker-scaffold16712-augustus-gene-0.0, maker-scaffold16732-augustus-gene-0.4, maker-scaffold16745-augustus-gene-0.6, maker-scaffold17092-augustus-gene-0.3,
maker-scaffold17120-snap-gene-0.4, maker-scaffold17204-snap-gene-0.4, maker-scaffold17222-snap-gene-0.5, maker-scaffold17377-snap-gene-0.8, maker-scaffold17397-snap-gene-0.7, maker-scaffold17485-augustus-gene-0.4, maker-scaffold17505-augustus-gene-0.3, maker-scaffold17562-snap-gene-0.6, maker-scaffold17911-snap-gene-0.4, maker-scaffold17928-augustus-gene-0.3, maker-scaffold18007-augustus-gene-0.3, maker-scaffold18048-augustus-gene-0.3, maker-scaffold18129-snap-gene-0.4, maker-scaffold18217-augustus-gene-0.4, maker-scaffold18334-snap-gene-0.5, maker-scaffold18379-snap-gene-0.7, maker-scaffold18516-snap-gene-0.5, maker-scaffold18849-snap-gene-0.5, maker-scaffold18892-augustus-gene-0.4, maker-scaffold18894-snap-gene-0.3, maker-scaffold18909-snap-gene-0.1, maker-scaffold18991-snap-gene-0.4, maker-scaffold19181-augustus-gene-0.4, maker-scaffold19223-augustus-gene-0.4, maker-scaffold19343-augustus-gene-0.2,
maker-scaffold19403-snap-gene-0.7, maker-scaffold19425-snap-gene-0.4, maker-scaffold19455-augustus-gene-0.4, maker-scaffold19539-augustus-gene-0.3, maker-scaffold19679-augustus-gene-0.4, maker-scaffold19998-augustus-gene-0.3, maker-scaffold20128-snap-gene-0.5, maker-scaffold20528-augustus-gene-0.3, maker-scaffold20660-augustus-gene-0.1, maker-scaffold21100-augustus-gene-0.2, maker-scaffold21144-augustus-gene-0.2, maker-scaffold21292-augustus-gene-0.3, maker-scaffold21389-snap-gene-0.1, maker-scaffold21482-augustus-gene-0.4, maker-scaffold21675-augustus-gene-0.2, maker-scaffold21689-snap-gene-0.1, maker-scaffold21750-snap-gene-0.3, maker-scaffold21850-snap-gene-0.9, maker-scaffold21861-snap-gene-0.1, maker-scaffold21868-snap-gene-0.4, maker-scaffold22061-snap-gene-0.2, maker-scaffold22364-snap-gene-0.8, maker-scaffold22368-augustus-gene-0.5, maker-scaffold22372-snap-gene-0.3, maker-scaffold22377-snap-gene-0.3,
maker-scaffold22440-snap-gene-0.4, maker-scaffold22524-snap-gene-0.4, maker-scaffold22781-snap-gene-0.2, maker-scaffold23173-snap-gene-0.4, maker-scaffold23313-augustus-gene-0.2, maker-scaffold23400-snap-gene-0.7, maker-scaffold23648-snap-gene-0.4, maker-scaffold23752-augustus-gene-0.2, maker-scaffold23902-augustus-gene-0.1, maker-scaffold23960-snap-gene-0.2, maker-scaffold24054-augustus-gene-0.2, maker-scaffold24171-snap-gene-0.3, maker-scaffold24784-snap-gene-0.3, maker-scaffold24980-augustus-gene-0.5, maker-scaffold25293-snap-gene-0.4, maker-scaffold25359-snap-gene-0.4, maker-scaffold25537-snap-gene-0.3, maker-scaffold26252-snap-gene-0.2, maker-scaffold26970-snap-gene-0.4, maker-scaffold27394-snap-gene-0.5, maker-scaffold27616-augustus-gene-0.0, maker-scaffold27809-augustus-gene-0.3, maker-scaffold28339-snap-gene-0.3, maker-scaffold28950-snap-gene-0.2, maker-scaffold29273-snap-gene-0.6,
maker-scaffold29684-snap-gene-0.3, maker-scaffold30524-augustus-gene-0.2, maker-scaffold30943-snap-gene-0.1, maker-scaffold31002-snap-gene-0.3, maker-scaffold31062-snap-gene-0.2, maker-scaffold31114-augustus-gene-0.0, maker-scaffold31235-augustus-gene-0.2, maker-scaffold31387-snap-gene-0.4, maker-scaffold31526-augustus-gene-0.2, maker-scaffold31574-snap-gene-0.3, maker-scaffold31923-snap-gene-0.4, maker-scaffold32012-snap-gene-0.3, maker-scaffold32218-augustus-gene-0.2, maker-scaffold32219-snap-gene-0.3, maker-scaffold32434-snap-gene-0.3, maker-scaffold32779-snap-gene-0.3, maker-scaffold32946-augustus-gene-0.2, maker-scaffold33159-augustus-gene-0.2, maker-scaffold33442-augustus-gene-0.2, maker-scaffold33881-augustus-gene-0.2, maker-scaffold34357-augustus-gene-0.2, maker-scaffold35182-augustus-gene-0.0, maker-scaffold35245-snap-gene-0.2, maker-scaffold35776-snap-gene-0.7, maker-scaffold37842-snap-gene-0.4,
maker-scaffold38011-augustus-gene-0.1, maker-scaffold39464-augustus-gene-0.2, snap_masked-scaffold00013-abinit-gene-1.30, snap_masked-scaffold00036-abinit-gene-0.26, snap_masked-scaffold00100-abinit-gene-1.34, snap_masked-scaffold00102-abinit-gene-0.7, snap_masked-scaffold00149-abinit-gene-0.34, snap_masked-scaffold00156-abinit-gene-1.39, snap_masked-scaffold00188-abinit-gene-0.21, snap_masked-scaffold00306-abinit-gene-0.12, snap_masked-scaffold00337-abinit-gene-1.4, snap_masked-scaffold00369-abinit-gene-0.14, snap_masked-scaffold00385-abinit-gene-1.8, snap_masked-scaffold00390-abinit-gene-0.17, snap_masked-scaffold00409-abinit-gene-0.30, snap_masked-scaffold00526-abinit-gene-0.22, snap_masked-scaffold00549-abinit-gene-0.26, snap_masked-scaffold00562-abinit-gene-0.24, snap_masked-scaffold00579-abinit-gene-0.20, snap_masked-scaffold00705-abinit-gene-0.33, snap_masked-scaffold00832-abinit-gene-0.24, snap_masked-scaffold00856-abinit-gene-0.24, snap_masked-scaffold00856-abinit-gene-0.26, snap_masked-scaffold00888-abinit-gene-0.31, snap_masked-scaffold00922-abinit-gene-0.20,
snap_masked-scaffold00963-abinit-gene-0.20, snap_masked-scaffold01034-abinit-gene-0.23, snap_masked-scaffold01076-abinit-gene-0.24, snap_masked-scaffold01247-abinit-gene-0.32, snap_masked-scaffold01250-abinit-gene-0.18, snap_masked-scaffold01324-abinit-gene-0.21, snap_masked-scaffold01335-abinit-gene-0.32, snap_masked-scaffold01393-abinit-gene-0.13, snap_masked-scaffold01571-abinit-gene-0.7, snap_masked-scaffold01707-abinit-gene-0.17, snap_masked-scaffold01791-abinit-gene-0.19, snap_masked-scaffold01792-abinit-gene-0.18, snap_masked-scaffold01817-abinit-gene-0.27, snap_masked-scaffold01907-abinit-gene-0.8, snap_masked-scaffold01951-abinit-gene-0.20, snap_masked-scaffold01968-abinit-gene-0.10, snap_masked-scaffold02041-abinit-gene-0.24, snap_masked-scaffold02272-abinit-gene-0.24, snap_masked-scaffold02296-abinit-gene-0.21, snap_masked-scaffold02332-abinit-gene-0.13, snap_masked-scaffold02337-abinit-gene-0.10, snap_masked-scaffold02525-abinit-gene-0.8, snap_masked-scaffold02735-abinit-gene-0.22, snap_masked-scaffold03007-abinit-gene-0.9, snap_masked-scaffold03307-abinit-gene-0.16,
snap_masked-scaffold03384-abinit-gene-0.13, snap_masked-scaffold03390-abinit-gene-0.20, snap_masked-scaffold03477-abinit-gene-0.10, snap_masked-scaffold03668-abinit-gene-0.8, snap_masked-scaffold03681-abinit-gene-0.7, snap_masked-scaffold03713-abinit-gene-0.17, snap_masked-scaffold03737-abinit-gene-0.10, snap_masked-scaffold03776-abinit-gene-0.13, snap_masked-scaffold03940-abinit-gene-0.12, snap_masked-scaffold04137-abinit-gene-0.7, snap_masked-scaffold04275-abinit-gene-0.5, snap_masked-scaffold04371-abinit-gene-0.9, snap_masked-scaffold04617-abinit-gene-0.16, snap_masked-scaffold04728-abinit-gene-0.15, snap_masked-scaffold04738-abinit-gene-0.18, snap_masked-scaffold04771-abinit-gene-0.18, snap_masked-scaffold04903-abinit-gene-0.8, snap_masked-scaffold06018-abinit-gene-0.7, snap_masked-scaffold06052-abinit-gene-0.5, snap_masked-scaffold06377-abinit-gene-0.13, snap_masked-scaffold06527-abinit-gene-0.10, snap_masked-scaffold06707-abinit-gene-0.7, snap_masked-scaffold06816-abinit-gene-0.3, snap_masked-scaffold07307-abinit-gene-0.7, snap_masked-scaffold07346-abinit-gene-0.11,
snap_masked-scaffold07359-abinit-gene-0.6, snap_masked-scaffold07632-abinit-gene-0.10, snap_masked-scaffold07837-abinit-gene-0.7, snap_masked-scaffold07850-abinit-gene-0.9, snap_masked-scaffold07854-abinit-gene-0.19, snap_masked-scaffold08005-abinit-gene-0.7, snap_masked-scaffold08261-abinit-gene-0.9, snap_masked-scaffold08379-abinit-gene-0.6, snap_masked-scaffold08396-abinit-gene-0.6, snap_masked-scaffold08420-abinit-gene-0.11, snap_masked-scaffold08581-abinit-gene-0.6, snap_masked-scaffold08699-abinit-gene-0.2, snap_masked-scaffold08881-abinit-gene-0.8, snap_masked-scaffold09203-abinit-gene-0.6, snap_masked-scaffold09319-abinit-gene-0.6, snap_masked-scaffold09800-abinit-gene-0.8, snap_masked-scaffold09961-abinit-gene-0.4, snap_masked-scaffold10042-abinit-gene-0.5, snap_masked-scaffold10535-abinit-gene-0.11, snap_masked-scaffold10665-abinit-gene-0.8, snap_masked-scaffold10873-abinit-gene-0.13, snap_masked-scaffold10980-abinit-gene-0.13, snap_masked-scaffold11138-abinit-gene-0.6, snap_masked-scaffold11205-abinit-gene-0.2, snap_masked-scaffold11330-abinit-gene-0.3,
snap_masked-scaffold11388-abinit-gene-0.1, snap_masked-scaffold11840-abinit-gene-0.3, snap_masked-scaffold12020-abinit-gene-0.5, snap_masked-scaffold12409-abinit-gene-0.2, snap_masked-scaffold12650-abinit-gene-0.2, snap_masked-scaffold12676-abinit-gene-0.7, snap_masked-scaffold12676-abinit-gene-0.9, snap_masked-scaffold12688-abinit-gene-0.6, snap_masked-scaffold12797-abinit-gene-0.4, snap_masked-scaffold13520-abinit-gene-0.3, snap_masked-scaffold13579-abinit-gene-0.7, snap_masked-scaffold13639-abinit-gene-0.4, snap_masked-scaffold14076-abinit-gene-0.2, snap_masked-scaffold14814-abinit-gene-0.1, snap_masked-scaffold15037-abinit-gene-0.2, snap_masked-scaffold15132-abinit-gene-0.3, snap_masked-scaffold15383-abinit-gene-0.2, snap_masked-scaffold17430-abinit-gene-0.4, snap_masked-scaffold17622-abinit-gene-0.1, snap_masked-scaffold18332-abinit-gene-0.1, snap_masked-scaffold18332-abinit-gene-0.2, snap_masked-scaffold19133-abinit-gene-0.4, snap_masked-scaffold19855-abinit-gene-0.2, snap_masked-scaffold21240-abinit-gene-0.2, snap_masked-scaffold21658-abinit-gene-0.1,
snap_masked-scaffold21705-abinit-gene-0.1, snap_masked-scaffold23271-abinit-gene-0.1, snap_masked-scaffold24054-abinit-gene-0.1, snap_masked-scaffold24321-abinit-gene-0.4, snap_masked-scaffold24747-abinit-gene-0.1, snap_masked-scaffold28188-abinit-gene-0.1, snap_masked-scaffold28403-abinit-gene-0.1, snap_masked-scaffold29646-abinit-gene-0.1, snap_masked-scaffold29654-abinit-gene-0.4, snap_masked-scaffold29877-abinit-gene-0.2, snap_masked-scaffold33104-abinit-gene-0.1, snap_masked-scaffold36449-abinit-gene-0.0, snap_masked-scaffold40955-abinit-gene-0.3
